Nitrate reduction (denitrification) in Flavobacterium rivulicola

Class: Nitrogen metabolism. Proteins placed by automatic annotation (unreviewed entries).

Sub-pathway: dinitrogen from nitrate
Step 2 of 4: nitrite reductase (NO-forming) (EC 1.7.2.1). Genes: nirK (HKT18_05430, A0A7Y3VYL3)
  nitric oxide + Fe(III)-[cytochrome c] + H2O = Fe(II)-[cytochrome c] + nitrite + 2 H(+) [RHEA:15233]
